Pentose phosphate pathway in [Pantoea] beijingensis

Class: Carbohydrate degradation. Proteins placed by automatic annotation (unreviewed entries).

Sub-pathway: D-ribose 5-phosphate from D-ribulose 5-phosphate (non-oxidative stage)
Step 1 of 1: ribose-5-phosphate isomerase (EC 5.3.1.6). Genes: rpiA (ED28_11740, A0A443IC58)
  aldehydo-D-ribose 5-phosphate = D-ribulose 5-phosphate [RHEA:14657]

Sub-pathway: D-glyceraldehyde 3-phosphate and beta-D-fructose 6-phosphate from D-ribose 5-phosphate and D-xylulose 5-phosphate (non-oxidative stage)
Step 2 of 3: transaldolase (EC 2.2.1.2). Genes: tal (ED28_16935, A0A443I9S5), tal (ED28_15570, A0A443I9Y6)
  D-sedoheptulose 7-phosphate + D-glyceraldehyde 3-phosphate = D-erythrose 4-phosphate + beta-D-fructose 6-phosphate [RHEA:17053]

Sub-pathway: D-ribulose 5-phosphate from D-glucose 6-phosphate (oxidative stage)
Step 1 of 3: glucose-6-phosphate dehydrogenase (NADP(+)) (EC 1.1.1.49); glucose-6-phosphate dehydrogenase [NAD(P)(+)] (EC 1.1.1.363). Genes: zwf (ED28_02265, A0A443II55)
  D-glucose 6-phosphate + NADP(+) = 6-phospho-D-glucono-1,5-lactone + NADPH + H(+) [RHEA:15841]
Step 2 of 3: 6-phosphogluconolactonase (EC 3.1.1.31). Genes: pgl (ED28_11110, A0A443ID96)
  6-phospho-D-glucono-1,5-lactone + H2O = 6-phospho-D-gluconate + H(+) [RHEA:12556]
Step 3 of 3: phosphogluconate dehydrogenase (NADP(+)-dependent, decarboxylating) (EC 1.1.1.44). Genes: ED28_14880 (A0A443IAX6)
  6-phospho-D-gluconate + NADP(+) = D-ribulose 5-phosphate + CO2 + NADPH [RHEA:10116]
